Organism: Lonicera japonica
Source: MapMan bin assignment (PLAZA 5.0)

Genes assigned to this bin (6):
Lj3A733G41 Lj3A738T71 Lj3A738T75 Lj3A993G38 Lj3A994T53 Lj3C738G2

MapMan bin: Polyamine metabolism > polyamine degradation > copper-containing amine oxidase (CuAO)
Identifier: 8.5.1
Parent bin: Polyamine metabolism > polyamine degradation
